Protein modification > phosphorylation > CAMK protein kinase superfamily > SNF1-related SnRK1 kinase complex
Brassica rapa, MapMan bin assignment (PLAZA 5.0)

Identifier: 18.4.5.1
Parent bin: Protein modification > phosphorylation > CAMK protein kinase superfamily
Child terms with annotated genes: Protein modification > phosphorylation > CAMK protein kinase superfamily > SNF1-related SnRK1 kinase complex > catalytic subunit alpha (5); Protein modification > phosphorylation > CAMK protein kinase superfamily > SNF1-related SnRK1 kinase complex > regulatory subunit beta (5); Protein modification > phosphorylation > CAMK protein kinase superfamily > SNF1-related SnRK1 kinase complex > regulatory subunit gamma (4); Protein modification > phosphorylation > CAMK protein kinase superfamily > SNF1-related SnRK1 kinase complex > regulatory subunit betagamma (3)

Protein modification > phosphorylation > CAMK protein kinase superfamily > SNF1-related SnRK1 kinase complex > catalytic subunit alpha (5):
- BraA01t04637Z
- BraA02t08638Z
- BraA04t16881Z
- BraA05t23171Z
- BraA06t26925Z

Protein modification > phosphorylation > CAMK protein kinase superfamily > SNF1-related SnRK1 kinase complex > regulatory subunit beta (5):
BraA10t43968Z, BraA07t29571Z, BraA03t14072Z, BraA02t05623Z, BraA08t33231Z

Protein modification > phosphorylation > CAMK protein kinase superfamily > SNF1-related SnRK1 kinase complex > regulatory subunit gamma (4):
BraA01t02448Z, BraA06t24997Z, BraA07t31197Z, BraA02t06676Z

Protein modification > phosphorylation > CAMK protein kinase superfamily > SNF1-related SnRK1 kinase complex > regulatory subunit betagamma (3):
BraA06t23794Z, BraA08t35396Z, BraA09t41906Z
